Thymidylate biosynthesis in Gracilibacillus salitolerans SCU50

Genome GCF_009650095.1 (Bacilli); 5 of 7 orthologous groups present.

- NrdD, Anaerobic ribonucleoside-triphosphate reductase (COG1328; EC 1.1.98.6): GI584_RS03750 (WP_153790284.1, 647 aa)
- Dcd, dCTP deaminase (COG0717; EC 3.5.4.13): GI584_RS01780 (WP_153790033.1, 182 aa)
- Dut2, Dimeric dUTPase (COG4508; EC 3.6.1.23): GI584_RS14915 (WP_100359964.1, 161 aa)
- ThyA, Thymidylate synthase (COG0207; EC 2.1.1.45): GI584_RS12135 (WP_100360416.1, 317 aa)
- Tmk, Thymidylate kinase (COG0125; EC 2.7.4.9): GI584_RS00375 (WP_100358349.1, 208 aa)
Not found in this genome: Dut (COG0756), ThyX (COG1351)
